KBase model GCF_000328565.1: Amino sugar and nucleotide sugar metabolism
Organism: Mycobacterium sp. JS623
10 reactions and 15 genes.
The model file names no subsystems; reactions are grouped by the subsystem or pathway that their identifiers have in BiGG, VMH, KEGG or MetaCyc, so a group may be only a fragment of its pathway.

1. N-Acetyl-D-glucosamine-6-phosphate amidohydrolase, EC 3.5.1.25
   H2O + N-Acetyl-D-glucosamine 6-phosphate <-> Acetate + D-Glucosamine phosphate  (cytosol)
   Genes: MYCSM_RS08175

2. D-glucosamine-6-phosphate aminohydrolase (ketol isomerizing), EC 3.5.99.6
   H2O + D-Glucosamine phosphate -> NH3 + D-fructose-6-phosphate  (cytosol)
   Genes: MYCSM_RS08170

3. D-Glucosamine 1-phosphate 1,6-phosphomutase, EC 5.4.2.10
   D-Glucosamine1-phosphate <-> D-Glucosamine phosphate  (cytosol)
   Genes: MYCSM_RS05270

4. UDP-N-acetylmuramate:NADP+ oxidoreductase, EC 1.1.1.158, 1.3.1.98
   NADP + UDP-MurNAc <-> NADPH + H+ + UDP-N-acetylglucosamine enolpyruvate  (cytosol)
   Genes: MYCSM_RS02635

5. Phosphoenolpyruvate:UDP-N-acetyl-D-glucosamine 1-carboxyvinyl-transferase, EC 2.5.1.7
   UDP-N-acetylglucosamine + Phosphoenolpyruvate <-> Phosphate + UDP-N-acetylglucosamine enolpyruvate  (cytosol)
   Genes: MYCSM_RS22700

6. chitobiose N-acetylglucosaminohydrolase, EC 3.2.1.52
   H2O + Chitobiose -> 2 N-Acetyl-D-glucosamine  (cytosol)
   Genes: MYCSM_RS00925

7. Acetyl-CoA:D-glucosamine-1-phosphate N-acetyltransferase, EC 2.3.1.157
   Acetyl-CoA + D-Glucosamine1-phosphate -> CoA + H+ + N-Acetyl-D-glucosamine1-phosphate  (cytosol)
   Genes: MYCSM_RS24920

8. UTP:N-acetyl-alpha-D-glucosamine-1-phosphate uridylyltransferase, EC 2.7.7.23
   UTP + N-Acetyl-D-glucosamine1-phosphate <-> PPi + UDP-N-acetylglucosamine  (cytosol)
   Genes: MYCSM_RS24920

9. UDP-N-acetyl-D-glucosamine 4-epimerase, EC 5.1.3.2, 5.1.3.7
   UDP-N-acetylglucosamine <-> UDP-N-acetyl-D-galactosamine  (cytosol)
   Genes: MYCSM_RS28730 and MYCSM_RS26710 and MYCSM_RS24325 and MYCSM_RS27960 and MYCSM_RS21920 and MYCSM_RS03100 and MYCSM_RS01565 and MYCSM_RS06455

10. UDP-N-acetyl-D-glucosamine 2-epimerase, EC 5.1.3.14
   UDP-N-acetylglucosamine -> UDP-N-acetyl-D-mannosamine  (cytosol)